Glutathione biosynthesis in Donacobius atricapilla

Class: Sulfur metabolism. Proteins placed by automatic annotation (unreviewed entries).

Sub-pathway: glutathione from L-cysteine and L-glutamate
Step 1 of 2: glutamate--cysteine ligase (EC 6.3.2.2). Genes: Gclc (DONATR_R07806, A0A851JAR0)
  L-cysteine + L-glutamate + ATP = gamma-L-glutamyl-L-cysteine + ADP + phosphate + H(+) [RHEA:13285]
Step 2 of 2: glutathione synthase (EC 6.3.2.3). Genes: Gss (DONATR_R07784, A0A851JHJ4)
  gamma-L-glutamyl-L-cysteine + glycine + ATP = glutathione + ADP + phosphate + H(+) [RHEA:13557]
  gamma-L-glutamyl-(2S)-2-aminobutanoate + glycine + ATP = ophthalmate + ADP + phosphate + H(+) [RHEA:72075]

Not placed at a step:
Other members. Genes: Gclm (DONATR_R06240, A0A851JE33)
